Adenosylcobalamin biosynthesis in Desulfoscipio geothermicus DSM 3669

Class: Cofactor biosynthesis. Proteins placed by automatic annotation (unreviewed entries).

Sub-pathway: cob(II)yrinate a,c-diamide from sirohydrochlorin (anaerobic route)
Step 6 of 10: cobalt-precorrin-5B (C(1))-methyltransferase (EC 2.1.1.195). Genes: cbiD (SAMN05660706_11385, A0A1I6DMB5)
  Co-precorrin-5B + S-adenosyl-L-methionine = Co-precorrin-6A + S-adenosyl-L-homocysteine [RHEA:26285]
Step 10 of 10: cobyrinate a,c-diamide synthase (glutamine-hydrolyzing) (EC 6.3.5.11). Genes: cbiA (SAMN05660706_10392, A0A1I6CZA3), cbiA (SAMN05660706_10795, A0A1I6D914)
  cob(II)yrinate + 2 L-glutamine + 2 ATP + 2 H2O = cob(II)yrinate a,c diamide + 2 L-glutamate + 2 ADP + 2 phosphate + 2 H(+) [RHEA:26289]

Sub-pathway: adenosylcobalamin from cob(II)yrinate a,c-diamide
Step 5 of 7: adenosylcobinamide-phosphate guanylyltransferase (EC 2.7.7.62); adenosylcobinamide kinase (EC 2.7.1.156). Genes: SAMN05660706_10792 (A0A1I6D9D4)
  adenosylcob(III)inamide phosphate + GTP + H(+) = adenosylcob(III)inamide-GDP + diphosphate [RHEA:22712]
  adenosylcob(III)inamide + ATP = adenosylcob(III)inamide phosphate + ADP + H(+) [RHEA:15769]
  adenosylcob(III)inamide + GTP = adenosylcob(III)inamide phosphate + GDP + H(+) [RHEA:15765]
Step 7 of 7: adenosylcobinamide-GDP ribazoletransferase (EC 2.7.8.26). Genes: cobS (SAMN05660706_10796, A0A1I6D954)
  alpha-ribazole + adenosylcob(III)inamide-GDP = adenosylcob(III)alamin + GMP + H(+) [RHEA:16049]
  alpha-ribazole 5'-phosphate + adenosylcob(III)inamide-GDP = adenosylcob(III)alamin 5'-phosphate + GMP + H(+) [RHEA:23560]
Step 7 of 7: adenosylcobinamide-GDP ribazoletransferase (EC 2.7.8.26). Genes: cobS (SAMN05660706_101116, A0A1I6CPE9)
  alpha-ribazole 5'-phosphate + adenosylcob(III)inamide-GDP = adenosylcob(III)alamin 5'-phosphate + GMP + H(+) [RHEA:23560]
  alpha-ribazole + adenosylcob(III)inamide-GDP = adenosylcob(III)alamin + GMP + H(+) [RHEA:16049]

Not placed at a step:
Member: threonine-phosphate decarboxylase (EC 4.1.1.81). Genes: SAMN05660706_10797 (A0A1I6D924)
  O-phospho-L-threonine + H(+) = (R)-1-aminopropan-2-yl phosphate + CO2 [RHEA:11492]
Other members. Genes: cobD (SAMN05660706_10794, A0A1I6D944), cobQ (SAMN05660706_10793, A0A1I6D968), SAMN05660706_11381 (A0A1I6DM75), SAMN05660706_11382 (A0A1I6DMA2), SAMN05660706_11376 (A0A1I6DMA4), SAMN05660706_11383 (A0A1I6DMA6), SAMN05660706_11384 (A0A1I6DMB2), SAMN05660706_11378 (A0A1I6DMB3), SAMN05660706_11379 (A0A1I6DMC8), cbiN (SAMN05660706_114109, A0A1I6DPR0), SAMN05660706_114111 (A0A1I6DPR9), cbiM (SAMN05660706_114110, A0A1I6DPV3)
